L-tryptophan biosynthesis in Elizabethkingia argenteiflava

Class: Amino-acid biosynthesis. Proteins placed by automatic annotation (unreviewed entries).

Sub-pathway: L-tryptophan from chorismate
Step 2 of 5: anthranilate phosphoribosyltransferase (EC 2.4.2.18). Genes: trpD (GNY06_02310, A0A845PTM1)
  N-(5-phospho-beta-D-ribosyl)anthranilate + diphosphate = 5-phospho-alpha-D-ribose 1-diphosphate + anthranilate [RHEA:11768]
Step 3 of 5: phosphoribosylanthranilate isomerase (EC 5.3.1.24). Genes: trpF (GNY06_02300, A0A845PQZ8)
  N-(5-phospho-beta-D-ribosyl)anthranilate = 1-(2-carboxyphenylamino)-1-deoxy-D-ribulose 5-phosphate [RHEA:21540]
Step 4 of 5: indole-3-glycerol-phosphate synthase (EC 4.1.1.48). Genes: trpC (GNY06_02305, A0A845PRH6)
  1-(2-carboxyphenylamino)-1-deoxy-D-ribulose 5-phosphate + H(+) = (1S,2R)-1-C-(indol-3-yl)glycerol 3-phosphate + CO2 + H2O [RHEA:23476]
Step 5 of 5: tryptophan synthase (EC 4.2.1.20). Genes: trpA (GNY06_02290, A0A845PQ23), trpB (GNY06_02295, A0A845PT90)
  (1S,2R)-1-C-(indol-3-yl)glycerol 3-phosphate + L-serine = D-glyceraldehyde 3-phosphate + L-tryptophan + H2O [RHEA:10532]
